# C5-Branched dibasic acid metabolism - Dinoroseobacter shibae
KEGG pathway dsh00660
Organism: Dinoroseobacter shibae (Prokaryotes > Bacteria > Alphaproteobacteria > Dinoroseobacter)
Derived from the reference map by orthology, which does not show that the pathway is active here.
Class: Metabolism > Carbohydrate metabolism

Isoleucine biosynthesis, pyruvate => 2-oxobutanoate (module M00535, partly present)
1. Pyruvate => (R)-2-Methylmalate. Reaction R07399. No gene is listed for this step.
2. (R)-2-Methylmalate <=> 2-Methylmaleate. (R)-2-Methylmalate <=> 2-Methylmaleate + H2O (R03896, EC 4.2.1.35). Catalysed by 3-isopropylmalate/(R)-2-methylmalate dehydratase large subunit: leuC (Dshi_0695), ipmi1 (Dshi_0085); 3-isopropylmalate/(R)-2-methylmalate dehydratase small subunit: leuD (Dshi_0696), ipmi2 (Dshi_0083).
3. 2-Methylmaleate <=> D-erythro-3-Methylmalate. 2-Methylmaleate + H2O <=> D-erythro-3-Methylmalate (R03898, EC 4.2.1.35). Catalysed by 3-isopropylmalate/(R)-2-methylmalate dehydratase large subunit: leuC, ipmi1; 3-isopropylmalate/(R)-2-methylmalate dehydratase small subunit: leuD, ipmi2.
4. D-erythro-3-Methylmalate <=> 2-Oxobutanoate. 2-Oxobutanoate + CO2 + NADH + H+ <=> D-erythro-3-Methylmalate + NAD+ (R00994, EC 1.1.1.85). Catalysed by 3-isopropylmalate dehydrogenase: leuB (Dshi_3393), imdh (Dshi_0081).

Further reactions
  Pyruvate => (S)-2-Acetolactate. (S)-2-Acetolactate + CO2 <=> 2 Pyruvate (R00226, EC 2.2.1.6). Catalysed by acetolactate synthase I/II/III large subunit: ilvI (Dshi_1779), ilvB (Dshi_3840); acetolactate synthase I/III small subunit: ilvH (Dshi_1781).
  Propanoyl-CoA + Glyoxylate <=> L-erythro-3-Methylmalyl-CoA (R00934, EC 4.1.3.24). Catalysed by malyl-CoA/(S)-citramalyl-CoA lyase: citE2 (Dshi_3050).
  L-erythro-3-Methylmalyl-CoA <=> 2-Methylfumaryl-CoA. L-erythro-3-Methylmalyl-CoA <=> 2-Methylfumaryl-CoA + H2O (R05076, EC 4.2.1.148). Catalysed by 2-methylfumaryl-CoA hydratase: Dshi_2871.
  Itaconate <=> Itaconyl-CoA. ATP + Itaconate + CoA <=> ADP + Orthophosphate + Itaconyl-CoA (R02404, EC 6.2.1.5). Catalysed by succinyl-CoA synthetase alpha subunit: sucD1 (Dshi_2882); succinyl-CoA synthetase beta subunit: sucC1 (Dshi_2878).
  (3S)-Citramalyl-CoA <=> Pyruvate. (3S)-Citramalyl-CoA <=> Acetyl-CoA + Pyruvate (R00237, EC 4.1.3.25). Catalysed by malyl-CoA/(S)-citramalyl-CoA lyase: citE2.
